# Lipid metabolism > fatty acid biosynthesis > plastidial fatty acid synthase (ptFAS) system > ketoacyl-ACP synthase (ptKAS) activities > ketoacyl-ACP synthase II

Organism: Vanilla planifolia
Source: MapMan bin assignment (PLAZA 5.0)

Genes assigned to this bin (2):
- HPP92_009418
- HPP92_016608

Identifier: 5.1.4.2.2
Parent bin: Lipid metabolism > fatty acid biosynthesis > plastidial fatty acid synthase (ptFAS) system > ketoacyl-ACP synthase (ptKAS) activities
